Organism: Zea mays
Source: MapMan bin assignment (MapMan store resource 537)

Subgroup 1 (6):
LOC100192107, LOC100193691, LOC100273285, LOC100278902, LOC100282412, LOC103643067

Subgroup 2 (2):
LOC100278902, LOC100192107

Subgroup 3 (1):
LOC606417

K/HDEL-signature (3):
LOC100272414, LOC100282828, LOC100282794

Membrane (4):
LOC100194351, LOC100283798, LOC100285132, LOC100284264

MapMan bin: Vesicle trafficking > retrograde trafficking > protein cargo receptor activities
Identifier: 22.2.2
Parent bin: Vesicle trafficking > retrograde trafficking
Child terms with annotated genes: Vesicle trafficking > retrograde trafficking > protein cargo receptor activities > cargo receptor (ERV-A) (6); Vesicle trafficking > retrograde trafficking > protein cargo receptor activities > cargo receptor (ERV-B) (2); Vesicle trafficking > retrograde trafficking > protein cargo receptor activities > cargo receptor (PDI-C) (1); Vesicle trafficking > retrograde trafficking > protein cargo receptor activities > K/HDEL-signature cargo receptor (ERD2) (3); Vesicle trafficking > retrograde trafficking > protein cargo receptor activities > membrane protein cargo receptor (RER1) (4)
